Organism: Desulfocicer vacuolatum DSM 3385. Proteins placed by automatic annotation (unreviewed entries).

Other members. Genes: SAMN02746065_1158 (A0A1W2D2H0)

Pathway: phosphatidylglycerol biosynthesis (phospholipid metabolism) in Desulfocicer vacuolatum DSM 3385.
